Glycolysis in Natronincola peptidivorans

Class: Carbohydrate degradation. Proteins placed by automatic annotation (unreviewed entries).

Sub-pathway: D-glyceraldehyde 3-phosphate and glycerone phosphate from D-glucose
Step 2 of 4: glucose-6-phosphate isomerase (EC 5.3.1.9). Genes: pgi (SAMN05660297_03111, A0A1I0G9U3)
  alpha-D-glucose 6-phosphate = beta-D-fructose 6-phosphate [RHEA:11816]
Step 3 of 4: diphosphate--fructose-6-phosphate 1-phosphotransferase (EC 2.7.1.90). Genes: pfp (SAMN05660297_02645, A0A1I0F2D0)
  beta-D-fructose 6-phosphate + diphosphate = beta-D-fructose 1,6-bisphosphate + phosphate + H(+) [RHEA:13613]
Step 3 of 4: 6-phosphofructokinase (EC 2.7.1.11). Genes: pfkA (SAMN05660297_02502, A0A1I0EQ01)
  beta-D-fructose 6-phosphate + ATP = beta-D-fructose 1,6-bisphosphate + ADP + H(+) [RHEA:16109]

Sub-pathway: D-glyceraldehyde 3-phosphate from glycerone phosphate
Step 1 of 1: triose-phosphate isomerase (EC 5.3.1.1). Genes: tpiA (SAMN05660297_03359, A0A1I0GTD7)
  D-glyceraldehyde 3-phosphate = dihydroxyacetone phosphate [RHEA:18585]

Sub-pathway: pyruvate from D-glyceraldehyde 3-phosphate
Step 2 of 5: phosphoglycerate kinase (EC 2.7.2.3). Genes: pgk (SAMN05660297_03360, A0A1I0GU06)
  (2R)-3-phosphoglycerate + ATP = (2R)-3-phospho-glyceroyl phosphate + ADP [RHEA:14801]
Step 3 of 5: phosphoglycerate mutase (2,3-diphosphoglycerate-dependent) (EC 5.4.2.11); phosphoglycerate mutase (2,3-diphosphoglycerate-independent) (EC 5.4.2.12). Genes: gpmI (SAMN05660297_03358, A0A1I0GVX4)
  (2R)-2-phosphoglycerate = (2R)-3-phosphoglycerate [RHEA:15901]
Step 4 of 5: phosphopyruvate hydratase (EC 4.2.1.11). Genes: eno (SAMN05660297_03357, A0A1I0GTU3)
  (2R)-2-phosphoglycerate = phosphoenolpyruvate + H2O [RHEA:10164]
Step 5 of 5: pyruvate kinase (EC 2.7.1.40). Genes: SAMN05660297_02501 (A0A1I0ENA3)
  pyruvate + ATP = phosphoenolpyruvate + ADP + H(+) [RHEA:18157]
